MapMan bin: Enzyme classification
Species: Olea europaea
Database: MapMan bin assignment (PLAZA 5.0)
Identifier: 50
Child terms with annotated genes: Enzyme classification > EC_1 oxidoreductases (626); Enzyme classification > EC_2 transferases (962); Enzyme classification > EC_3 hydrolases (333); Enzyme classification > EC_4 lyases (53); Enzyme classification > EC_5 isomerases (22); Enzyme classification > EC_6 ligases (16)

Enzyme classification > EC_1 oxidoreductases (626):
Oeu032001.1, Oeu059450.2, Oeu013269.1, Oeu016035.1, Oeu015637.1, Oeu058621.1, Oeu043813.1, Oeu003519.1, Oeu046093.3, Oeu048585.1, Oeu006501.1, Oeu028913.1, Oeu009120.1, Oeu042973.1, Oeu026745.1, Oeu031585.1, Oeu042971.1, Oeu029998.1, Oeu001952.1, Oeu030486.2, Oeu064760.1, Oeu046835.1, Oeu057035.1, Oeu027448.1, Oeu030867.1,
Oeu001237.1, Oeu051156.1, Oeu003781.1, Oeu011381.1, Oeu051526.2, Oeu036609.1, Oeu043220.1, Oeu031580.1, Oeu045626.1, Oeu032000.1, Oeu057315.1, Oeu044175.1, Oeu039694.1, Oeu057201.1, Oeu043183.1, Oeu015617.1, Oeu061463.1, Oeu021492.1, Oeu043163.1, Oeu034014.1, Oeu058442.2, Oeu003800.1, Oeu030687.1, Oeu028448.1, Oeu026093.1,
Oeu045878.1, Oeu034894.1, Oeu028188.3, Oeu015635.1, Oeu043552.1, Oeu018468.1, Oeu041402.1, Oeu055817.1, Oeu041597.1, Oeu044616.2, Oeu031581.2, Oeu048549.1, Oeu041596.2, Oeu030560.6, Oeu018248.1, Oeu028408.1, Oeu015827.1, Oeu046649.1, Oeu020556.1, Oeu037235.1, Oeu041327.1, Oeu000769.1, Oeu015146.1, Oeu057414.1, Oeu051183.1,
Oeu056403.1, Oeu000927.1, Oeu025865.1, Oeu045501.1, Oeu034849.1, Oeu021946.1, Oeu052737.1, Oeu031994.1, Oeu063888.1, Oeu012232.1, Oeu053523.1, Oeu006034.2, Oeu021860.1, Oeu021862.1, Oeu057418.1, Oeu058623.1, Oeu030993.2, Oeu017217.1, Oeu026476.1, Oeu017113.2, Oeu023989.1, Oeu015828.1, Oeu030480.1, Oeu002078.1, Oeu062918.1,
Oeu049129.1, Oeu057034.1, Oeu021698.2, Oeu000180.1, Oeu001740.1, Oeu044704.1, Oeu033934.1, Oeu031592.1, Oeu031755.1, Oeu061565.1, Oeu041123.1, Oeu004986.1, Oeu051875.1, Oeu034497.1, Oeu011600.1, Oeu060319.1, Oeu000530.2, Oeu022473.1, Oeu036019.1, Oeu024033.1, Oeu044702.1, Oeu041130.1, Oeu060668.1, Oeu020417.1, Oeu046843.1,
Oeu023900.1, Oeu061932.1, Oeu058492.1, Oeu054928.5, Oeu014684.1, Oeu016878.1, Oeu015625.1, Oeu044594.1, Oeu042524.1, Oeu014095.1, Oeu039747.1, Oeu039839.1, Oeu015282.1, Oeu032131.1, Oeu046088.1, Oeu036489.1, Oeu009643.1, Oeu009489.1, Oeu009187.1, Oeu057033.1, Oeu015145.1, Oeu063160.1, Oeu058219.1, Oeu045912.1, Oeu037817.1,
Oeu034329.1, Oeu042522.1, Oeu020745.1, Oeu049706.1, Oeu042523.1, Oeu051641.1, Oeu055232.3, Oeu008421.1, Oeu055301.1, Oeu047252.1, Oeu040888.1, Oeu026242.1, Oeu046412.1, Oeu041140.1, Oeu034287.1, Oeu051590.1, Oeu032134.1, Oeu005359.1, Oeu063824.1, Oeu022635.1, Oeu041595.1, Oeu047108.1, Oeu030477.1, Oeu033590.1, Oeu050276.1,
Oeu062592.1, Oeu040259.1, Oeu050016.1, Oeu010538.1, Oeu006231.1, Oeu001057.1, Oeu021863.1, Oeu032266.1, Oeu018574.1, Oeu013878.1, Oeu057193.1, Oeu042219.1, Oeu049130.1, Oeu057512.1, Oeu016464.1, Oeu060102.3, Oeu053520.1, Oeu054215.2, Oeu046839.1, Oeu007866.2, Oeu023233.2, Oeu015069.1, Oeu061462.1, Oeu016432.1, Oeu022321.1,
Oeu029312.1, Oeu021908.1, Oeu015633.1, Oeu061562.1, Oeu057312.1, Oeu064626.2, Oeu016028.1, Oeu059936.2, Oeu019026.1, Oeu055940.2, Oeu050456.1, Oeu064369.2, Oeu046983.1, Oeu037706.1, Oeu034412.1, Oeu011193.1, Oeu038188.1, Oeu014804.1, Oeu058057.2, Oeu023634.1, Oeu059930.1, Oeu038853.1, Oeu024219.1, Oeu000389.1, Oeu013984.1,
Oeu010986.1, Oeu035757.2, Oeu034498.1, Oeu027074.1, Oeu008633.1, Oeu061833.1, Oeu041128.2, Oeu063213.1, Oeu063269.1, Oeu001197.1, Oeu009749.1, Oeu010541.1, Oeu027104.1, Oeu045077.1, Oeu042590.1, Oeu040889.1, Oeu030159.1, Oeu053927.1, Oeu001198.1, Oeu063885.1, Oeu016437.1, Oeu039251.1, Oeu002111.1, Oeu006874.1, Oeu028944.1,
Oeu043070.1, Oeu057825.1, Oeu000965.1, Oeu018708.1, Oeu030909.1, Oeu048552.1, Oeu062503.1, Oeu003662.1, Oeu059621.2, Oeu036336.1, Oeu022938.1, Oeu012305.1, Oeu036953.1, Oeu036014.2, Oeu034409.1, Oeu063825.1, Oeu011192.1, Oeu035050.1, Oeu063156.1, Oeu026502.1, Oeu061688.1, Oeu009198.1, Oeu029563.1, Oeu015857.1, Oeu037335.1,
Oeu036492.1, Oeu011999.2, Oeu017729.1, Oeu026633.1, Oeu027325.1, Oeu034293.1, Oeu014102.1, Oeu002950.1, Oeu010983.1, Oeu011383.2, Oeu060959.1, Oeu050453.1, Oeu046212.2, Oeu044807.1, Oeu026095.1, Oeu004099.1, Oeu046085.1, Oeu064532.1, Oeu021867.1, Oeu056016.1, Oeu023387.1, Oeu045499.1, Oeu061834.1, Oeu027584.1, Oeu031676.1,
Oeu044593.2, Oeu030784.1, Oeu031990.1, Oeu042218.1, Oeu009919.1, Oeu056400.1, Oeu039079.1, Oeu027070.1, Oeu035610.2, Oeu009909.1, Oeu040056.1, Oeu008635.1, Oeu017907.1, Oeu041252.1, Oeu052704.1, Oeu014556.2, Oeu041122.1, Oeu007249.1, Oeu023458.1, Oeu011186.1, Oeu031804.1, Oeu009490.1, Oeu014089.1, Oeu015143.1, Oeu031593.1,
Oeu048555.1, Oeu001823.1, Oeu005235.1, Oeu064187.1, Oeu023320.2, Oeu057451.2, Oeu051226.2, Oeu055942.1, Oeu013259.1, Oeu031687.5, Oeu043161.1, Oeu035940.1, Oeu045769.1, Oeu039764.2, Oeu002124.1, Oeu044091.1, Oeu009352.1, Oeu031803.1, Oeu047033.1, Oeu050311.1, Oeu040229.1, Oeu016435.1, Oeu038769.1, Oeu057413.1, Oeu045910.1,
Oeu058624.1, Oeu052316.1, Oeu056399.1, Oeu021215.1, Oeu061432.1, Oeu016694.1, Oeu028557.1, Oeu025057.1, Oeu046414.1, Oeu029671.1, Oeu054945.1, Oeu057416.1, Oeu052314.1, Oeu041125.1, Oeu003574.2, Oeu002112.1, Oeu009581.1, Oeu012045.1, Oeu004765.1, Oeu057376.1, Oeu030457.1, Oeu040059.1, Oeu033112.1, Oeu013873.1, Oeu004623.1,
Oeu051643.2, Oeu058443.1, Oeu006959.1, Oeu021358.1, Oeu014911.1, Oeu001500.1, Oeu002113.1, Oeu034411.1, Oeu000789.2, Oeu005838.1, Oeu033754.3, Oeu045503.1, Oeu015356.1, Oeu063886.1, Oeu046087.1, Oeu045498.1, Oeu060294.1, Oeu006082.1, Oeu010212.1, Oeu034292.1, Oeu034410.1, Oeu062951.1, Oeu010309.1, Oeu055105.1, Oeu017179.1,
Oeu027068.1, Oeu063890.1, Oeu030743.1, Oeu020848.1, Oeu046086.1, Oeu015736.1, Oeu058557.1, Oeu036551.1, Oeu039683.1, Oeu039244.2, Oeu023758.1, Oeu012304.1, Oeu062643.1, Oeu013871.1, Oeu009190.1, Oeu055104.1, Oeu034378.1, Oeu054042.1, Oeu013268.1, Oeu043169.1, Oeu021427.1, Oeu026244.1, Oeu054054.1, Oeu031389.1, Oeu053482.1,
Oeu040333.1, Oeu016295.1, Oeu009519.1, Oeu032580.1, Oeu023354.1, Oeu061429.1, Oeu061419.1, Oeu010213.1, Oeu057415.2, Oeu036955.1, Oeu023916.1, Oeu045165.1, Oeu028902.1, Oeu047989.1, Oeu034285.1, Oeu036742.1, Oeu004104.1, Oeu016459.1, Oeu032659.1, Oeu008975.1, Oeu042873.1, Oeu004759.1, Oeu031802.1, Oeu046089.1, Oeu009920.1,
Oeu026699.2, Oeu062748.1, Oeu006898.1, Oeu015488.1, Oeu013146.1, Oeu012719.1, Oeu040711.1, Oeu012046.1, Oeu042220.1, Oeu036205.1, Oeu044819.1, Oeu015636.1, Oeu021852.1, Oeu053168.1, Oeu044808.1, Oeu038889.1, Oeu023774.1, Oeu053279.1, Oeu058896.1, Oeu057527.1, Oeu027575.1, Oeu055303.1, Oeu039000.1, Oeu059934.1, Oeu059423.1,
Oeu061854.1, Oeu045857.1, Oeu036493.1, Oeu009196.1, Oeu023078.1, Oeu015626.1, Oeu022460.1, Oeu023459.1, Oeu032133.1, Oeu007280.1, Oeu042437.1, Oeu042234.1, Oeu047992.2, Oeu045502.1, Oeu021905.2, Oeu055174.1, Oeu036559.1, Oeu018899.1, Oeu032132.1, Oeu059929.1, Oeu031688.1, Oeu048553.1, Oeu030487.1, Oeu059646.1, Oeu014105.1,
Oeu056270.1, Oeu014100.1, Oeu061570.2, Oeu031583.1, Oeu028367.1, Oeu006865.1, Oeu053485.1, Oeu037778.1, Oeu005768.1, Oeu008109.1, Oeu051873.1, Oeu021851.1, Oeu057316.1, Oeu009195.1, Oeu018341.1, Oeu000043.1, Oeu034325.1, Oeu052312.1, Oeu029313.1, Oeu025266.1, Oeu022723.2, Oeu046836.1, Oeu007665.1, Oeu037896.1, Oeu005832.1,
Oeu007805.1, Oeu039695.1, Oeu029672.1, Oeu028660.1, Oeu055979.1, Oeu046847.1, Oeu061569.1, Oeu027073.1, Oeu001507.1, Oeu042423.2, Oeu057867.1, Oeu036491.2, Oeu027090.3, Oeu016034.1, Oeu007024.1, Oeu009642.1, Oeu021928.1, Oeu005770.1, Oeu031972.1, Oeu016668.1, Oeu055941.1, Oeu042013.1, Oeu054644.1, Oeu039223.1, Oeu041173.1,
Oeu003975.1, Oeu008974.1, Oeu034286.1, Oeu011380.1, Oeu061213.1, Oeu008099.1, Oeu043647.1, Oeu040034.1, Oeu060953.1, Oeu034015.1, Oeu033324.1, Oeu018527.2, Oeu027627.1, Oeu014932.1, Oeu004698.1, Oeu026092.1, Oeu014682.1, Oeu028658.4, Oeu045504.1, Oeu052738.1, Oeu022320.1, Oeu006353.1, Oeu020251.1, Oeu006503.1, Oeu021532.1,
Oeu046846.1, Oeu028320.1, Oeu053926.1, Oeu036967.1, Oeu003798.1, Oeu037347.3, Oeu060306.1, Oeu010289.1, Oeu061430.1, Oeu001906.1, Oeu024163.1, Oeu011318.1, Oeu063826.1, Oeu036334.1, Oeu051635.1, Oeu015357.1, Oeu032981.2, Oeu058625.2, Oeu058435.2, Oeu023374.1, Oeu028348.1, Oeu017534.1, Oeu006896.1, Oeu018716.1, Oeu022493.1,
Oeu058441.1, Oeu008976.1, Oeu021861.1, Oeu037831.1, Oeu001506.1, Oeu013492.1, Oeu006529.1, Oeu036488.1, Oeu002716.1, Oeu037357.1, Oeu037344.1, Oeu057532.1, Oeu013022.1, Oeu005837.1, Oeu003801.3, Oeu031999.1, Oeu052294.1, Oeu040081.1, Oeu005855.1, Oeu061212.1, Oeu062135.1, Oeu009444.2, Oeu037916.1, Oeu019103.1, Oeu039696.1,
Oeu025407.1

Enzyme classification > EC_2 transferases (962):
Oeu059071.3 Oeu051432.2 Oeu040715.1 Oeu050067.1 Oeu044157.1 Oeu031127.1 Oeu018560.1 Oeu003479.1 Oeu023525.2 Oeu059871.1 Oeu008239.1 Oeu032767.1 Oeu051704.2 Oeu023250.1 Oeu018736.1 Oeu019847.1 Oeu056112.2 Oeu011691.2 Oeu025874.1 Oeu028010.1 Oeu033266.1 Oeu064845.1 Oeu033083.1 Oeu058280.1 Oeu021770.1
Oeu018056.1 Oeu044460.1 Oeu018209.2 Oeu060620.2 Oeu005461.2 Oeu028738.3 Oeu026570.1 Oeu007775.1 Oeu062209.1 Oeu035063.1 Oeu045126.1 Oeu037477.1 Oeu056116.2 Oeu024620.2 Oeu027710.1 Oeu063457.1 Oeu029267.4 Oeu021332.1 Oeu027665.1 Oeu042237.1 Oeu046115.1 Oeu028189.1 Oeu062158.1 Oeu005305.1 Oeu029264.1
Oeu007860.1 Oeu020610.2 Oeu035132.1 Oeu035011.1 Oeu012545.1 Oeu025477.1 Oeu047247.2 Oeu005973.1 Oeu054027.1 Oeu023027.1 Oeu054973.1 Oeu019506.1 Oeu045470.1 Oeu056956.1 Oeu022743.1 Oeu032712.1 Oeu024534.1 Oeu047430.1 Oeu002019.1 Oeu027028.1 Oeu062988.1 Oeu059625.1 Oeu050031.1 Oeu007974.1 Oeu026077.1
Oeu035892.1 Oeu053854.1 Oeu004641.1 Oeu034316.3 Oeu019439.1 Oeu030593.1 Oeu060264.2 Oeu062166.2 Oeu005413.1 Oeu064398.1 Oeu049067.1 Oeu058275.2 Oeu003382.1 Oeu051242.3 Oeu046662.1 Oeu014693.1 Oeu036376.1 Oeu059962.1 Oeu064014.1 Oeu027938.1 Oeu035019.1 Oeu031621.1 Oeu062779.1 Oeu003197.1 Oeu008259.1
Oeu038958.1 Oeu061262.1 Oeu008167.1 Oeu014376.1 Oeu038010.1 Oeu037128.2 Oeu047617.1 Oeu027095.1 Oeu003888.1 Oeu003447.1 Oeu040032.1 Oeu060789.1 Oeu001673.1 Oeu030072.1 Oeu042596.1 Oeu061397.1 Oeu016807.3 Oeu031132.1 Oeu013404.1 Oeu027006.1 Oeu054626.1 Oeu039054.1 Oeu024069.1 Oeu039762.1 Oeu064241.3
Oeu050935.1 Oeu047240.1 Oeu014199.1 Oeu007825.1 Oeu003194.1 Oeu039524.1 Oeu019298.1 Oeu062989.1 Oeu053252.1 Oeu041858.1 Oeu050719.1 Oeu020060.1 Oeu019524.1 Oeu054259.1 Oeu058997.1 Oeu016810.1 Oeu034865.1 Oeu039895.1 Oeu033084.1 Oeu027023.1 Oeu049093.1 Oeu058684.1 Oeu064687.1 Oeu012629.1 Oeu052982.1
Oeu034012.1 Oeu045057.4 Oeu045477.1 Oeu020609.1 Oeu026069.1 Oeu062213.1 Oeu046477.1 Oeu031074.1 Oeu021340.1 Oeu015332.1 Oeu062490.1 Oeu018988.1 Oeu004387.1 Oeu013289.1 Oeu033093.1 Oeu034570.1 Oeu058155.1 Oeu038127.1 Oeu049821.1 Oeu003344.1 Oeu010210.2 Oeu032991.1 Oeu031125.1 Oeu033081.1 Oeu040651.1
Oeu031690.1 Oeu018057.1 Oeu039460.2 Oeu062949.1 Oeu047050.1 Oeu016661.1 Oeu058832.1 Oeu055703.1 Oeu019441.1 Oeu037386.1 Oeu028281.1 Oeu037096.1 Oeu047996.1 Oeu053374.2 Oeu060322.1 Oeu051565.1 Oeu045162.1 Oeu032466.1 Oeu025696.1 Oeu047667.2 Oeu049090.2 Oeu023843.2 Oeu063589.1 Oeu033265.1 Oeu063577.1
Oeu001606.1 Oeu001764.1 Oeu019003.1 Oeu040678.1 Oeu058235.1 Oeu013497.1 Oeu054975.1 Oeu035927.1 Oeu041558.1 Oeu021868.1 Oeu001033.2 Oeu050587.1 Oeu017446.2 Oeu060495.1 Oeu046796.1 Oeu058840.1 Oeu003446.1 Oeu031862.1 Oeu042412.1 Oeu020924.1 Oeu025457.1 Oeu003345.3 Oeu049470.1 Oeu022997.1 Oeu040036.1
Oeu028495.1 Oeu049070.1 Oeu047146.1 Oeu027102.1 Oeu058857.1 Oeu003438.2 Oeu063401.1 Oeu012921.2 Oeu050933.1 Oeu049060.1 Oeu049284.1 Oeu050174.1 Oeu014489.1 Oeu050203.1 Oeu056700.1 Oeu038194.1 Oeu037252.1 Oeu039317.1 Oeu012399.2 Oeu055728.1 Oeu059146.1 Oeu059171.1 Oeu050219.1 Oeu045987.1 Oeu058842.1
Oeu036934.1 Oeu003081.1 Oeu017111.1 Oeu034356.1 Oeu041530.1 Oeu063553.1 Oeu036974.1 Oeu044979.1 Oeu064149.1 Oeu014637.1 Oeu024873.1 Oeu058128.1 Oeu016569.1 Oeu033493.1 Oeu062208.1 Oeu024871.1 Oeu033098.1 Oeu057748.1 Oeu018312.1 Oeu038571.1 Oeu057335.1 Oeu021543.2 Oeu054990.3 Oeu038873.1 Oeu041325.1
Oeu019167.1 Oeu055699.1 Oeu059959.1 Oeu019166.1 Oeu012990.1 Oeu044511.1 Oeu025082.1 Oeu055155.1 Oeu027758.1 Oeu029659.1 Oeu033968.2 Oeu055730.3 Oeu032109.2 Oeu035765.1 Oeu049066.1 Oeu007529.2 Oeu012485.1 Oeu053856.1 Oeu021213.2 Oeu003439.1 Oeu039629.1 Oeu042826.1 Oeu037103.2 Oeu013495.1 Oeu041050.1
Oeu025527.2 Oeu031245.1 Oeu050853.1 Oeu022103.1 Oeu005614.1 Oeu027003.1 Oeu028910.1 Oeu022142.1 Oeu054138.1 Oeu036394.1 Oeu032963.3 Oeu046504.1 Oeu002721.2 Oeu022382.1 Oeu018073.2 Oeu060624.3 Oeu056282.1 Oeu021988.1 Oeu004779.1 Oeu045479.1 Oeu014913.1 Oeu016357.1 Oeu018318.1 Oeu023106.1 Oeu060619.2
Oeu009706.1 Oeu053255.2 Oeu029937.1 Oeu056109.1 Oeu042414.1 Oeu008774.1 Oeu029273.1 Oeu050133.3 Oeu055709.1 Oeu037958.1 Oeu013254.2 Oeu047799.1 Oeu002413.1 Oeu024778.1 Oeu056659.1 Oeu036061.1 Oeu057945.1 Oeu016997.1 Oeu013940.1 Oeu022697.1 Oeu023887.1 Oeu030717.1 Oeu033539.1 Oeu042072.1 Oeu058998.1
Oeu051021.1 Oeu014071.1 Oeu004047.1 Oeu009084.1 Oeu023402.1 Oeu004758.4 Oeu047442.1 Oeu049085.1 Oeu015038.1 Oeu011184.1 Oeu040791.1 Oeu006379.1 Oeu031397.1 Oeu050625.1 Oeu042143.1 Oeu020063.1 Oeu023299.1 Oeu062799.1 Oeu049089.1 Oeu054381.1 Oeu060203.1 Oeu004931.1 Oeu026851.1 Oeu009823.1 Oeu044726.1
Oeu018408.1 Oeu055726.1 Oeu039049.1 Oeu026740.1 Oeu030514.1 Oeu048121.1 Oeu039698.1 Oeu052395.1 Oeu043119.1 Oeu038752.1 Oeu032562.2 Oeu010248.1 Oeu029085.1 Oeu053857.1 Oeu040826.1 Oeu015330.2 Oeu025458.1 Oeu053858.1 Oeu008263.1 Oeu037987.1 Oeu030113.1 Oeu022137.1 Oeu024254.1 Oeu039519.1 Oeu004274.1
Oeu011496.1 Oeu059945.1 Oeu050191.2 Oeu001610.1 Oeu019773.1 Oeu062182.1 Oeu061578.1 Oeu017559.1 Oeu044233.1 Oeu049077.1 Oeu015564.1 Oeu034282.1 Oeu055724.2 Oeu020062.1 Oeu043755.1 Oeu019926.1 Oeu020064.1 Oeu019240.1 Oeu059872.1 Oeu048861.1 Oeu014638.1 Oeu027159.1 Oeu016808.3 Oeu030008.1 Oeu040557.1
Oeu040098.1 Oeu057423.1 Oeu021983.3 Oeu015709.1 Oeu055733.1 Oeu038216.1 Oeu028488.2 Oeu001001.2 Oeu015748.1 Oeu061507.1 Oeu029092.1 Oeu052212.1 Oeu043528.1 Oeu013148.1 Oeu042825.1 Oeu000825.1 Oeu064008.1 Oeu047510.1 Oeu036786.1 Oeu052876.1 Oeu060623.1 Oeu060008.1 Oeu012919.2 Oeu009288.1 Oeu058040.1
Oeu037568.1 Oeu003346.1 Oeu050581.1 Oeu031620.1 Oeu009809.1 Oeu028001.1 Oeu024765.1 Oeu014917.1 Oeu055698.1 Oeu006321.1 Oeu052678.1 Oeu014507.1 Oeu019705.1 Oeu028487.1 Oeu039851.1 Oeu004764.1 Oeu025579.1 Oeu001843.1 Oeu056703.1 Oeu060206.2 Oeu042142.1 Oeu049069.1 Oeu049084.1 Oeu012982.1 Oeu029747.1
Oeu016152.2 Oeu022867.2 Oeu051840.1 Oeu018562.1 Oeu010860.1 Oeu052507.1 Oeu022796.1 Oeu062990.1 Oeu026704.1 Oeu018055.1 Oeu017611.1 Oeu060763.1 Oeu039699.1 Oeu042139.1 Oeu053270.1 Oeu026245.1 Oeu021623.1 Oeu038877.1 Oeu045422.1 Oeu030862.1 Oeu026568.1 Oeu042672.1 Oeu056119.1 Oeu047723.2 Oeu024617.1
Oeu004407.1 Oeu003348.1 Oeu041472.1 Oeu033085.1 Oeu030876.1 Oeu035020.1 Oeu055004.1 Oeu054325.1 Oeu033090.4 Oeu031615.1 Oeu043841.1 Oeu056623.1 Oeu047668.2 Oeu029441.1 Oeu035100.1 Oeu055697.1 Oeu024890.1 Oeu057752.1 Oeu005549.1 Oeu047663.1 Oeu017220.1 Oeu020061.1 Oeu022774.2 Oeu001397.1 Oeu012366.1
Oeu052460.1 Oeu047364.1 Oeu008872.1 Oeu034314.1 Oeu041557.1 Oeu029271.1 Oeu000866.1 Oeu035597.1 Oeu041323.1 Oeu002552.1 Oeu019235.1 Oeu058461.1 Oeu018320.1 Oeu056434.1 Oeu049651.1 Oeu058901.1 Oeu055700.2 Oeu050273.1 Oeu011955.1 Oeu019407.1 Oeu001877.3 Oeu061772.2 Oeu017085.1 Oeu043938.1 Oeu059524.1
Oeu016716.1 Oeu052063.1 Oeu028264.3 Oeu030792.1 Oeu018217.1 Oeu046768.1 Oeu028355.1 Oeu040652.1 Oeu001395.1 Oeu001713.1 Oeu056439.1 Oeu043761.1 Oeu050327.2 Oeu005772.1 Oeu053206.1 Oeu042757.1 Oeu052140.1 Oeu010106.1 Oeu011394.1 Oeu021668.1 Oeu015982.1 Oeu012604.1 Oeu021825.1 Oeu038985.1 Oeu023523.1
Oeu001240.1 Oeu038872.1 Oeu050812.1 Oeu004154.1 Oeu000961.1 Oeu046501.1 Oeu050791.2 Oeu006789.1 Oeu016340.1 Oeu042238.1 Oeu013363.1 Oeu028911.1 Oeu027846.1 Oeu041906.1 Oeu049331.1 Oeu004778.1 Oeu009236.1 Oeu040574.1 Oeu047154.1 Oeu062962.1 Oeu057327.1 Oeu051007.1 Oeu023300.1 Oeu041335.2 Oeu001842.1
Oeu004369.1 Oeu064471.1 Oeu042010.1 Oeu052677.1 Oeu021778.1 Oeu032745.1 Oeu053233.3 Oeu001629.1 Oeu019537.1 Oeu038677.1 Oeu040035.1 Oeu039518.1 Oeu004471.1 Oeu025353.1 Oeu021665.1 Oeu059794.1 Oeu050831.1 Oeu024089.1 Oeu050501.1 Oeu023158.1 Oeu056443.1 Oeu018402.1 Oeu050580.1 Oeu063000.1 Oeu010946.1
Oeu060610.1 Oeu019604.1 Oeu004301.2 Oeu023301.1 Oeu036131.1 Oeu041644.1 Oeu033364.1 Oeu018561.1 Oeu023726.1 Oeu044281.1 Oeu063499.1 Oeu016000.1 Oeu036346.2 Oeu001118.1 Oeu008649.1 Oeu032677.1 Oeu025159.1 Oeu051562.1 Oeu028183.1 Oeu004092.1 Oeu015195.1 Oeu045621.1 Oeu043786.1 Oeu056107.1 Oeu017477.1
Oeu064732.1 Oeu064693.1 Oeu064414.1 Oeu055313.1 Oeu031619.3 Oeu045469.1 Oeu063990.1 Oeu019160.1 Oeu059892.2 Oeu060164.1 Oeu046480.1 Oeu011583.2 Oeu024757.1 Oeu063061.1 Oeu013498.1 Oeu036785.1 Oeu022454.1 Oeu000554.1 Oeu055845.1 Oeu014988.1 Oeu026226.1 Oeu045361.1 Oeu053948.1 Oeu063964.1 Oeu008438.1
Oeu051219.1 Oeu060202.1 Oeu055742.3 Oeu054969.1 Oeu032117.1 Oeu054600.1 Oeu023706.1 Oeu059180.1 Oeu045085.1 Oeu056106.3 Oeu026911.1 Oeu048001.1 Oeu006083.1 Oeu014074.1 Oeu027007.1 Oeu055716.2 Oeu040242.1 Oeu049064.2 Oeu001873.1 Oeu059084.1 Oeu053950.1 Oeu043628.1 Oeu044573.1 Oeu063001.1 Oeu050720.1
Oeu012992.1 Oeu053869.2 Oeu021333.1 Oeu061396.1 Oeu016631.1 Oeu041326.1 Oeu002535.1 Oeu036760.1 Oeu033823.2 Oeu049092.1 Oeu041182.1 Oeu027907.6 Oeu001656.1 Oeu043759.1 Oeu031188.1 Oeu028465.1 Oeu031822.1 Oeu060616.1 Oeu023251.1 Oeu018792.1 Oeu064415.1 Oeu032719.1 Oeu011572.1 Oeu001676.1 Oeu042828.1
Oeu046661.1 Oeu026991.1 Oeu025338.1 Oeu044075.1 Oeu057152.1 Oeu001592.3 Oeu056138.1 Oeu034061.1 Oeu016492.1 Oeu022475.1 Oeu050212.1 Oeu044412.1 Oeu047147.1 Oeu019383.1 Oeu010229.2 Oeu011725.1 Oeu004316.2 Oeu057941.1 Oeu031244.1 Oeu055718.5 Oeu045241.1 Oeu030475.4 Oeu054998.1 Oeu040572.1 Oeu057944.1
Oeu017440.1 Oeu028490.1 Oeu052251.1 Oeu030497.1 Oeu060614.1 Oeu064843.1 Oeu015650.1 Oeu004091.1 Oeu045565.1 Oeu043250.1 Oeu061577.1 Oeu022947.1 Oeu040376.2 Oeu061266.1 Oeu007383.1 Oeu052960.2 Oeu021328.1 Oeu004700.1 Oeu019494.1 Oeu047790.3 Oeu051012.1 Oeu032243.1 Oeu050502.1 Oeu003347.1 Oeu026658.1
Oeu020388.1 Oeu016998.1 Oeu031133.1 Oeu021043.1 Oeu043758.1 Oeu033884.1 Oeu022457.1 Oeu009113.1 Oeu000777.1 Oeu029627.1 Oeu058267.1 Oeu013151.1 Oeu025146.1 Oeu014915.1 Oeu050861.1 Oeu007972.1 Oeu015652.1 Oeu060615.1 Oeu062126.3 Oeu024870.1 Oeu038886.1 Oeu003516.1 Oeu021548.1 Oeu052401.1 Oeu006084.1
Oeu013621.1 Oeu063402.1 Oeu031821.1 Oeu023707.1 Oeu014125.1 Oeu040772.2 Oeu018315.1 Oeu061699.1 Oeu035131.1 Oeu012994.1 Oeu006214.1 Oeu045984.1 Oeu059491.1 Oeu036403.1 Oeu025608.1 Oeu059174.1 Oeu027778.1 Oeu026703.1 Oeu010659.1 Oeu031124.1 Oeu033117.2 Oeu017614.2 Oeu012408.1 Oeu007973.1 Oeu059942.1
Oeu038233.2 Oeu051681.1 Oeu017890.1 Oeu029067.1 Oeu029415.1 Oeu040026.1 Oeu017557.1 Oeu028219.2 Oeu064632.2 Oeu016482.1 Oeu003071.1 Oeu001350.2 Oeu006472.1 Oeu016082.2 Oeu064073.1 Oeu042413.1 Oeu001122.2 Oeu005341.1 Oeu031820.1 Oeu041186.1 Oeu004388.1 Oeu049822.1 Oeu031041.2 Oeu002925.1 Oeu024167.1
Oeu008637.1 Oeu015041.1 Oeu027983.2 Oeu016632.1 Oeu036703.1 Oeu005641.1 Oeu039830.2 Oeu005733.1 Oeu006313.2 Oeu038474.1 Oeu023829.1 Oeu013040.1 Oeu029566.1 Oeu035766.1 Oeu053313.1 Oeu064020.2 Oeu020353.1 Oeu023252.1 Oeu031949.1 Oeu039141.1 Oeu023334.1 Oeu006879.1 Oeu008302.1 Oeu052493.1 Oeu025376.1
Oeu012365.1 Oeu058841.1 Oeu052957.1 Oeu012100.1 Oeu021767.1 Oeu024956.1 Oeu056030.1 Oeu041043.1 Oeu040575.1 Oeu051843.1 Oeu010610.4 Oeu035706.1 Oeu059087.1 Oeu014636.2 Oeu064844.1 Oeu061159.1 Oeu057333.1 Oeu014440.1 Oeu013108.1 Oeu013494.1 Oeu050230.1 Oeu015025.1 Oeu062992.4 Oeu000689.1 Oeu046445.1
Oeu041337.1 Oeu033082.1 Oeu053393.1 Oeu002414.1 Oeu012917.1 Oeu006057.1 Oeu062093.1 Oeu010954.2 Oeu030545.1 Oeu044090.1 Oeu040573.1 Oeu048126.1 Oeu017112.4 Oeu038878.1 Oeu041545.1 Oeu058854.1 Oeu018067.1 Oeu005161.1 Oeu047797.2 Oeu060179.1 Oeu062211.1 Oeu042758.2 Oeu036568.1 Oeu043788.2 Oeu011006.1
Oeu038200.1 Oeu006360.1 Oeu063183.1 Oeu048181.1 Oeu055717.1 Oeu046400.1 Oeu007294.1 Oeu042144.2 Oeu060263.1 Oeu011954.1 Oeu045974.1 Oeu010477.1 Oeu002140.1 Oeu046213.1 Oeu009269.1 Oeu040511.1 Oeu025710.2 Oeu051842.1 Oeu020006.1 Oeu043589.1 Oeu034352.1 Oeu050469.2 Oeu024298.1 Oeu056502.1 Oeu027363.1
Oeu011005.1 Oeu039035.1 Oeu019165.1 Oeu053207.1 Oeu040115.1 Oeu027062.1 Oeu030270.1 Oeu063370.1 Oeu031643.1 Oeu024774.1 Oeu050992.1 Oeu038391.1

Enzyme classification > EC_3 hydrolases (333):
Oeu000081.1, Oeu000343.3, Oeu000405.1, Oeu000594.1, Oeu000722.1, Oeu000819.1, Oeu001739.1, Oeu001966.1, Oeu001967.1, Oeu002467.1, Oeu002946.2, Oeu003202.1, Oeu003413.3, Oeu003908.1, Oeu003909.1, Oeu004093.1, Oeu004098.1, Oeu005150.1, Oeu005160.3, Oeu005266.1, Oeu005267.1, Oeu005268.1, Oeu005269.1, Oeu005270.1, Oeu005271.1,
Oeu005272.1, Oeu005274.1, Oeu005275.1, Oeu005342.1, Oeu005354.1, Oeu006050.1, Oeu006411.1, Oeu006451.1, Oeu006509.1, Oeu006597.1, Oeu006659.1, Oeu006715.2, Oeu006827.1, Oeu007134.2, Oeu007498.1, Oeu007513.1, Oeu008004.1, Oeu008020.1, Oeu008560.1, Oeu009324.1, Oeu009325.1, Oeu009986.2, Oeu009991.1, Oeu010025.1, Oeu010363.1,
Oeu010473.1, Oeu010509.1, Oeu010974.1, Oeu011022.1, Oeu011070.1, Oeu011093.3, Oeu011252.1, Oeu011454.1, Oeu011472.1, Oeu011835.1, Oeu011838.1, Oeu012202.1, Oeu012293.1, Oeu012562.1, Oeu012609.1, Oeu012845.1, Oeu013120.1, Oeu013121.1, Oeu013300.3, Oeu013565.1, Oeu014198.2, Oeu014238.1, Oeu014567.1, Oeu014678.1, Oeu014727.2,
Oeu014791.1, Oeu014855.1, Oeu014866.1, Oeu015173.1, Oeu015376.1, Oeu015379.1, Oeu015380.1, Oeu015385.1, Oeu015394.1, Oeu015395.1, Oeu015398.1, Oeu015777.1, Oeu015795.1, Oeu015806.2, Oeu016777.1, Oeu016779.1, Oeu016780.1, Oeu016781.1, Oeu016782.1, Oeu016784.1, Oeu017673.1, Oeu017928.1, Oeu018125.1, Oeu018128.1, Oeu018341.1,
Oeu018478.1, Oeu019158.1, Oeu019480.1, Oeu019487.1, Oeu019903.2, Oeu019906.1, Oeu019987.1, Oeu020205.1, Oeu020453.2, Oeu020590.1, Oeu021233.1, Oeu021458.1, Oeu021694.1, Oeu022147.1, Oeu022222.1, Oeu022430.1, Oeu022461.1, Oeu022906.1, Oeu022908.1, Oeu022927.3, Oeu022928.1, Oeu022929.1, Oeu023033.1, Oeu023441.1, Oeu023708.1,
Oeu023766.1, Oeu023904.1, Oeu023922.2, Oeu023931.1, Oeu023934.1, Oeu024025.1, Oeu024217.1, Oeu024450.1, Oeu025296.1, Oeu025330.1, Oeu026111.1, Oeu026115.1, Oeu026118.1, Oeu026386.1, Oeu026506.1, Oeu027091.1, Oeu027263.1, Oeu027476.1, Oeu027872.1, Oeu028317.1, Oeu028360.1, Oeu028361.1, Oeu028545.2, Oeu028845.1, Oeu029048.1,
Oeu029103.1, Oeu029124.1, Oeu029125.1, Oeu029472.1, Oeu029600.1, Oeu029791.1, Oeu029890.1, Oeu029898.1, Oeu030170.1, Oeu030172.1, Oeu030173.1, Oeu030174.1, Oeu030251.1, Oeu030276.1, Oeu030402.1, Oeu030561.1, Oeu030885.1, Oeu030928.1, Oeu031005.1, Oeu031321.1, Oeu031380.1, Oeu031441.2, Oeu031699.1, Oeu031791.1, Oeu031794.1,
Oeu032176.1, Oeu032564.2, Oeu033458.1, Oeu033533.1, Oeu033814.1, Oeu033867.2, Oeu034144.1, Oeu034231.1, Oeu034294.1, Oeu034316.3, Oeu034906.1, Oeu035003.1, Oeu035102.2, Oeu035557.1, Oeu035777.1, Oeu036268.1, Oeu036273.1, Oeu036274.1, Oeu036276.1, Oeu036494.1, Oeu036495.1, Oeu036498.1, Oeu036608.1, Oeu036761.1, Oeu036764.1,
Oeu037827.1, Oeu038222.1, Oeu038223.1, Oeu038297.1, Oeu038299.1, Oeu038345.1, Oeu038384.1, Oeu038395.2, Oeu038471.1, Oeu038570.1, Oeu038916.2, Oeu038994.1, Oeu039011.1, Oeu039093.1, Oeu039224.1, Oeu039725.3, Oeu039930.1, Oeu040105.1, Oeu040108.1, Oeu040332.1, Oeu040353.1, Oeu040470.1, Oeu040473.1, Oeu041072.2, Oeu041649.1,
Oeu041964.1, Oeu041965.1, Oeu042064.1, Oeu042195.1, Oeu042200.2, Oeu042203.1, Oeu042206.1, Oeu042228.5, Oeu042230.1, Oeu042448.2, Oeu042452.1, Oeu043176.1, Oeu043311.1, Oeu043333.2, Oeu043484.1, Oeu043489.1, Oeu043885.1, Oeu043900.1, Oeu043901.1, Oeu044041.2, Oeu044160.2, Oeu044591.1, Oeu044603.1, Oeu044744.1, Oeu045060.1,
Oeu045516.1, Oeu045578.1, Oeu046530.1, Oeu046689.1, Oeu047025.1, Oeu047027.1, Oeu047212.1, Oeu047222.1, Oeu047250.1, Oeu047267.1, Oeu047849.1, Oeu048245.1, Oeu048307.4, Oeu048437.1, Oeu048811.1, Oeu049058.1, Oeu049581.1, Oeu050469.2, Oeu050470.1, Oeu050668.1, Oeu051161.1, Oeu051423.1, Oeu051495.1, Oeu051553.1, Oeu051607.1,
Oeu051698.1, Oeu051699.1, Oeu051832.1, Oeu052265.1, Oeu052274.2, Oeu052608.1, Oeu053352.1, Oeu053544.1, Oeu054066.1, Oeu054110.2, Oeu054124.4, Oeu054289.1, Oeu054305.1, Oeu054422.1, Oeu055007.1, Oeu055238.1, Oeu055240.1, Oeu055258.1, Oeu055260.1, Oeu055457.1, Oeu055887.1, Oeu056136.1, Oeu056299.2, Oeu056826.1, Oeu057142.2,
Oeu057721.1, Oeu058056.1, Oeu058085.3, Oeu058173.1, Oeu058176.3, Oeu058177.1, Oeu058178.1, Oeu059045.1, Oeu059114.1, Oeu059119.1, Oeu059121.1, Oeu059198.1, Oeu060088.1, Oeu060637.1, Oeu061185.2, Oeu061186.1, Oeu061550.1, Oeu061715.1, Oeu062458.1, Oeu062495.1, Oeu062885.1, Oeu063148.5, Oeu063178.1, Oeu063214.1, Oeu063277.1,
Oeu063531.1, Oeu063544.1, Oeu064216.1, Oeu064326.1, Oeu064378.1, Oeu064654.1, Oeu064663.1, Oeu064669.1

Enzyme classification > EC_4 lyases (53):
- Oeu000282.1
- Oeu002419.1
- Oeu006716.3
- Oeu007417.1
- Oeu007418.1
- Oeu008755.1
- Oeu010803.1
- Oeu010841.2
- Oeu014550.1
- Oeu016145.1
- Oeu016496.1
- Oeu017393.1
- Oeu018181.1
- Oeu018714.2
- Oeu021400.1
- Oeu021401.1
- Oeu021403.1
- Oeu021404.1
- Oeu026628.1
- Oeu026672.1
- Oeu028170.2
- Oeu031445.2
- Oeu034447.2
- Oeu038238.1
- Oeu040121.1
- Oeu040244.1
- Oeu040533.2
- Oeu042009.1
- Oeu042982.1
- Oeu042983.1
- Oeu042985.1
- Oeu043395.1
- Oeu045736.1
- Oeu045763.1
- Oeu047967.1
- Oeu048821.3
- Oeu050307.1
- Oeu050553.1
- Oeu050646.1
- Oeu052029.1
- Oeu052895.1
- Oeu053387.1
- Oeu053958.1
- Oeu055571.1
- Oeu055584.1
- Oeu057793.1
- Oeu057794.1
- Oeu059446.1
- Oeu059782.1
- Oeu060921.1
- Oeu063062.2
- Oeu063064.1
- Oeu063683.1

Enzyme classification > EC_5 isomerases (22):
Oeu050360.2, Oeu064375.3, Oeu038032.1, Oeu054233.2, Oeu052240.1, Oeu048241.1, Oeu008265.1, Oeu049917.2, Oeu045397.1, Oeu058561.1, Oeu046126.3, Oeu058560.1, Oeu058005.1, Oeu033549.1, Oeu038444.3, Oeu027024.1, Oeu051396.1, Oeu021023.1, Oeu028298.1, Oeu008478.1, Oeu030143.4, Oeu003104.3

Enzyme classification > EC_6 ligases (16):
- Oeu007233.1
- Oeu009957.1
- Oeu015371.1
- Oeu023509.1
- Oeu025242.1
- Oeu027898.1
- Oeu028423.2
- Oeu030300.1
- Oeu034336.1
- Oeu038045.1
- Oeu046515.2
- Oeu054021.2
- Oeu054375.2
- Oeu062333.1
- Oeu063204.2
- Oeu064520.1
